GMP biosynthesis via salvage pathway in Allorhizobium borbori

Class: Purine metabolism. Proteins placed by automatic annotation (unreviewed entries).

Sub-pathway: GMP from guanine
Step 1 of 1: hypoxanthine phosphoribosyltransferase (EC 2.4.2.8); xanthine phosphoribosyltransferase (EC 2.4.2.22). Genes: gpt (GGQ66_001133, A0A7W6JZY4)
  IMP + diphosphate = hypoxanthine + 5-phospho-alpha-D-ribose 1-diphosphate [RHEA:17973]
  GMP + diphosphate = guanine + 5-phospho-alpha-D-ribose 1-diphosphate [RHEA:25424]
  XMP + diphosphate = xanthine + 5-phospho-alpha-D-ribose 1-diphosphate [RHEA:10800]
